One subsystem of AGORA2 Bacteroides acidifaciens ERR2221211, a genome-scale metabolic model of Bacteroides acidifaciens ERR2221211, version 2.01: 102 reactions and 16 genes.

1. enoyl-[acyl-carrier-protein] reductase (NADH) (n-C10:0), EC 1.3.1.9
   H+ + NADH + trans-Dec-2-enoyl-[acyl-carrier protein] => Decanoyl-ACP (n-C10:0ACP) + NAD+  (cytosol)
   Genes: ERR2221211.contigs.RAST.CDS.3980

2. 3-oxoacyl-[acyl-carrier-protein] synthase (n-C12:0), EC 2.3.1.41
   Decanoyl-ACP (n-C10:0ACP) + H+ + Malonyl-[acyl-carrier protein] => 3-Oxododecanoyl-[acyl-carrier protein] + acyl carrier protein + CO2  (cytosol)
   Genes: ((ERR2221211.contigs.RAST.CDS.1395 or ERR2221211.contigs.RAST.CDS.4164 or ERR2221211.contigs.RAST.CDS.1393) and ERR2221211.contigs.RAST.CDS.656) or ERR2221211.contigs.RAST.CDS.1401

3. 3-oxoacyl-[acyl-carrier-protein] reductase (n-C12:0), EC 1.1.1.100
   3-Oxododecanoyl-[acyl-carrier protein] + H+ + NADPH <=> (R)-3-Hydroxydodecanoyl-[acyl-carrier protein] + NADP+  (cytosol)
   Genes: ERR2221211.contigs.RAST.CDS.4281 or ERR2221211.contigs.RAST.CDS.1392 or ERR2221211.contigs.RAST.CDS.1402 or ERR2221211.contigs.RAST.CDS.3068 or ERR2221211.contigs.RAST.CDS.576

4. Fatty-acyl-ACP synthase (n-C14:0ACP), reversed
   acyl carrier protein + CO2 + H2O + Myristoyl-ACP (n-C14:0ACP) + 2 NADP+ => Dodecanoyl-ACP (n-C12:0ACP) + 3 H+ + Malonyl-[acyl-carrier protein] + 2 NADPH  (cytosol)

5. 3-oxoacyl-[acyl-carrier-protein] synthase (n-C14:0), EC 2.3.1.41
   Dodecanoyl-ACP (n-C12:0ACP) + H+ + Malonyl-[acyl-carrier protein] => 3-Oxotetradecanoyl-[acyl-carrier protein] + acyl carrier protein + CO2  (cytosol)
   Genes: ((ERR2221211.contigs.RAST.CDS.1393 or ERR2221211.contigs.RAST.CDS.4164 or ERR2221211.contigs.RAST.CDS.1395) and ERR2221211.contigs.RAST.CDS.656) or ERR2221211.contigs.RAST.CDS.1401

6. 3-oxoacyl-[acyl-carrier-protein] reductase (n-C14:0), EC 1.1.1.100
   3-Oxotetradecanoyl-[acyl-carrier protein] + H+ + NADPH <=> (R)-3-Hydroxytetradecanoyl-[acyl-carrier protein] + NADP+  (cytosol)
   Genes: ERR2221211.contigs.RAST.CDS.1402 or ERR2221211.contigs.RAST.CDS.576 or ERR2221211.contigs.RAST.CDS.3068 or ERR2221211.contigs.RAST.CDS.1392 or ERR2221211.contigs.RAST.CDS.4281

7. 3-oxoacyl-[acyl-carrier-protein] synthase (n-C10:0), EC 2.3.1.41
   H+ + Malonyl-[acyl-carrier protein] + Octanoyl-ACP (n-C8:0ACP) => 3-Oxodecanoyl-[acyl-carrier protein] + acyl carrier protein + CO2  (cytosol)
   Genes: ((ERR2221211.contigs.RAST.CDS.1393 or ERR2221211.contigs.RAST.CDS.4164 or ERR2221211.contigs.RAST.CDS.1395) and ERR2221211.contigs.RAST.CDS.656) or ERR2221211.contigs.RAST.CDS.1401

8. 3-oxoacyl-[acyl-carrier-protein] reductase (n-C10:0), EC 1.1.1.100
   3-Oxodecanoyl-[acyl-carrier protein] + H+ + NADPH <=> (R)-3-Hydroxydecanoyl-[acyl-carrier protein] + NADP+  (cytosol)
   Genes: ERR2221211.contigs.RAST.CDS.4281 or ERR2221211.contigs.RAST.CDS.1392 or ERR2221211.contigs.RAST.CDS.576 or ERR2221211.contigs.RAST.CDS.3068 or ERR2221211.contigs.RAST.CDS.1402

9. 10-methyl-undecanoyl-ACPmalonyl-[acyl-carrier-protein] C-acyltransferase (decarboxylating), EC 2.3.1.41
   10-methyl-undecanoyl-ACP + H+ + Malonyl-[acyl-carrier protein] => 12-methyl-3-oxo-tridecanoyl-ACP + acyl carrier protein + CO2  (cytosol)
   Genes: ERR2221211.contigs.RAST.CDS.656 and (ERR2221211.contigs.RAST.CDS.1393 or ERR2221211.contigs.RAST.CDS.1395 or ERR2221211.contigs.RAST.CDS.4164)

10. 12-methyl-3-oxo-tridecanoyl-ACPNADP+ oxidoreductase, EC 1.1.1.100
   12-methyl-3-oxo-tridecanoyl-ACP + H+ + NADPH <=> 12-methyl-3-hydroxy-tridecanoyl-ACP + NADP+  (cytosol)
   Genes: ERR2221211.contigs.RAST.CDS.1402 or ERR2221211.contigs.RAST.CDS.3068 or ERR2221211.contigs.RAST.CDS.576 or ERR2221211.contigs.RAST.CDS.4281 or ERR2221211.contigs.RAST.CDS.1392

11. 10-methyl-dodecanoyl-ACPmalonyl-[acyl-carrier-protein] C-acyltransferase (decarboxylating), EC 2.3.1.41
   10-methyl-dodecanoyl-ACP + H+ + Malonyl-[acyl-carrier protein] => 12-methyl-3-oxo-tetra-decanoyl-ACP + acyl carrier protein + CO2  (cytosol)
   Genes: (ERR2221211.contigs.RAST.CDS.1395 or ERR2221211.contigs.RAST.CDS.4164 or ERR2221211.contigs.RAST.CDS.1393) and ERR2221211.contigs.RAST.CDS.656

12. 12-methyl-3-oxo-tetra-decanoyl-ACPNADP+ oxidoreductase, EC 1.1.1.100
   12-methyl-3-oxo-tetra-decanoyl-ACP + H+ + NADPH <=> 12-methyl-3-hydroxy-tetra-decanoyl-ACP + NADP+  (cytosol)
   Genes: ERR2221211.contigs.RAST.CDS.1392 or ERR2221211.contigs.RAST.CDS.4281 or ERR2221211.contigs.RAST.CDS.3068 or ERR2221211.contigs.RAST.CDS.576 or ERR2221211.contigs.RAST.CDS.1402

13. 12-methyl-3-hydroxy-tetra-decanoyl-ACP hydro-lyase, EC 4.2.1.59
   12-methyl-3-hydroxy-tetra-decanoyl-ACP => 12-methyl-trans-tetra-dec-2-enoyl-ACP + H2O  (cytosol)

14. 12-methyl-trans-tetra-dec-2-enoyl-ACPNAD+ oxidoreductase (A-specific), EC 1.3.1.9
   12-methyl-trans-tetra-dec-2-enoyl-ACP + H+ + NADH => 12-methyl-tetra-decanoyl-ACP + NAD+  (cytosol)
   Genes: ERR2221211.contigs.RAST.CDS.3980

15. 12-methyl-tetra-decanoyl-ACPmalonyl-[acyl-carrier-protein] C-acyltransferase (decarboxylating), EC 2.3.1.41
   12-methyl-tetra-decanoyl-ACP + H+ + Malonyl-[acyl-carrier protein] => 14-methyl-3-oxo-hexa-decanoyl-ACP + acyl carrier protein + CO2  (cytosol)
   Genes: (ERR2221211.contigs.RAST.CDS.1393 or ERR2221211.contigs.RAST.CDS.1395 or ERR2221211.contigs.RAST.CDS.4164) and ERR2221211.contigs.RAST.CDS.656

16. 14-methyl-3-oxo-hexa-decanoyl-ACPNADP+ oxidoreductase, EC 1.1.1.100
   14-methyl-3-oxo-hexa-decanoyl-ACP + H+ + NADPH <=> 14-methyl-3-hydroxy-hexa-decanoyl-ACP + NADP+  (cytosol)
   Genes: ERR2221211.contigs.RAST.CDS.1392 or ERR2221211.contigs.RAST.CDS.4281 or ERR2221211.contigs.RAST.CDS.576 or ERR2221211.contigs.RAST.CDS.3068 or ERR2221211.contigs.RAST.CDS.1402

17. 14-methyl-3-hydroxy-hexa-decanoyl-ACP hydro-lyase, EC 4.2.1.59
   14-methyl-3-hydroxy-hexa-decanoyl-ACP => 14-methyl-trans-hexa-dec-2-enoyl-ACP + H2O  (cytosol)

18. 14-methyl-trans-hexa-dec-2-enoyl-ACPNAD+ oxidoreductase (A-specific), EC 1.3.1.9
   14-methyl-trans-hexa-dec-2-enoyl-ACP + H+ + NADH => 14-methyl-hexa-decanoyl-ACP + NAD+  (cytosol)
   Genes: ERR2221211.contigs.RAST.CDS.3980

19. 11-methyl-dodecanoyl-ACPmalonyl-[acyl-carrier-protein] C-acyltransferase (decarboxylating), EC 2.3.1.41
   11-methyl-dodecanoyl-ACP + H+ + Malonyl-[acyl-carrier protein] => 13-methyl-3-oxo-tetra-decanoyl-ACP + acyl carrier protein + CO2  (cytosol)
   Genes: (ERR2221211.contigs.RAST.CDS.1393 or ERR2221211.contigs.RAST.CDS.1395 or ERR2221211.contigs.RAST.CDS.4164) and ERR2221211.contigs.RAST.CDS.656

20. 13-methyl-3-oxo-tetra-decanoyl-ACPNADP+ oxidoreductase, EC 1.1.1.100
   13-methyl-3-oxo-tetra-decanoyl-ACP + H+ + NADPH <=> 13-methyl-3-hydroxy-tetra-decanoyl-ACP + NADP+  (cytosol)
   Genes: ERR2221211.contigs.RAST.CDS.1402 or ERR2221211.contigs.RAST.CDS.3068 or ERR2221211.contigs.RAST.CDS.576 or ERR2221211.contigs.RAST.CDS.4281 or ERR2221211.contigs.RAST.CDS.1392

21. 13-methyl-3-hydroxy-tetra-decanoyl-ACP hydro-lyase, EC 4.2.1.59
   13-methyl-3-hydroxy-tetra-decanoyl-ACP => 13-methyl-trans-tetra-dec-2-enoyl-ACP + H2O  (cytosol)

22. 13-methyl-trans-tetra-dec-2-enoyl-ACPNAD+ oxidoreductase (A-specific), EC 1.3.1.9
   13-methyl-trans-tetra-dec-2-enoyl-ACP + H+ + NADH => 13-methyl-tetra-decanoyl-ACP + NAD+  (cytosol)
   Genes: ERR2221211.contigs.RAST.CDS.3980

23. 13-methyl-tetra-decanoyl-ACPmalonyl-[acyl-carrier-protein] C-acyltransferase (decarboxylating), EC 2.3.1.41
   13-methyl-tetra-decanoyl-ACP + H+ + Malonyl-[acyl-carrier protein] => 15-methyl-3-oxo-hexa-decanoyl-ACP + acyl carrier protein + CO2  (cytosol)
   Genes: (ERR2221211.contigs.RAST.CDS.1393 or ERR2221211.contigs.RAST.CDS.4164 or ERR2221211.contigs.RAST.CDS.1395) and ERR2221211.contigs.RAST.CDS.656

24. 15-methyl-3-oxo-hexa-decanoyl-ACPNADP+ oxidoreductase, EC 1.1.1.100
   15-methyl-3-oxo-hexa-decanoyl-ACP + H+ + NADPH <=> 15-methyl-3-hydroxy-hexa-decanoyl-ACP + NADP+  (cytosol)
   Genes: ERR2221211.contigs.RAST.CDS.1392 or ERR2221211.contigs.RAST.CDS.4281 or ERR2221211.contigs.RAST.CDS.576 or ERR2221211.contigs.RAST.CDS.3068 or ERR2221211.contigs.RAST.CDS.1402

25. 15-methyl-3-hydroxy-hexa-decanoyl-ACP hydro-lyase, EC 4.2.1.59
   15-methyl-3-hydroxy-hexa-decanoyl-ACP => 15-methyl-trans-hexa-dec-2-enoyl-ACP + H2O  (cytosol)

26. 15-methyl-trans-hexa-dec-2-enoyl-ACPNAD+ oxidoreductase (A-specific), EC 1.3.1.9
   15-methyl-trans-hexa-dec-2-enoyl-ACP + H+ + NADH => 15-methyl-hexa-decanoyl-ACP + NAD+  (cytosol)
   Genes: ERR2221211.contigs.RAST.CDS.3980

27. 12-methyl-tridecanoyl-ACPmalonyl-[acyl-carrier-protein] C-acyltransferase (decarboxylating), EC 2.3.1.41
   12-methyl-tridecanoyl-ACP + H+ + Malonyl-[acyl-carrier protein] => 14-methyl-3-oxo-pentadecanoyl-ACP + acyl carrier protein + CO2  (cytosol)
   Genes: (ERR2221211.contigs.RAST.CDS.1393 or ERR2221211.contigs.RAST.CDS.1395 or ERR2221211.contigs.RAST.CDS.4164) and ERR2221211.contigs.RAST.CDS.656

28. 14-methyl-3-oxo-pentadecanoyl-ACPNADP+ oxidoreductase, EC 1.1.1.100
   14-methyl-3-oxo-pentadecanoyl-ACP + H+ + NADPH <=> 14-methyl-3-hydroxy-pentadecanoyl-ACP + NADP+  (cytosol)
   Genes: ERR2221211.contigs.RAST.CDS.3068 or ERR2221211.contigs.RAST.CDS.576 or ERR2221211.contigs.RAST.CDS.1402 or ERR2221211.contigs.RAST.CDS.4281 or ERR2221211.contigs.RAST.CDS.1392

29. 3-oxoacyl-[acyl-carrier-protein] synthase (n-C16:0), EC 2.3.1.41
   H+ + Malonyl-[acyl-carrier protein] + Myristoyl-ACP (n-C14:0ACP) => 3-Oxohexadecanoyl-[acyl-carrier protein] + acyl carrier protein + CO2  (cytosol)
   Genes: ((ERR2221211.contigs.RAST.CDS.1395 or ERR2221211.contigs.RAST.CDS.4164 or ERR2221211.contigs.RAST.CDS.1393) and ERR2221211.contigs.RAST.CDS.656) or ERR2221211.contigs.RAST.CDS.1401

30. 3-oxoacyl-[acyl-carrier-protein] reductase (n-C16:0), EC 1.1.1.100
   3-Oxohexadecanoyl-[acyl-carrier protein] + H+ + NADPH <=> R-3-hydroxypalmitoyl-[acyl-carrier protein] + NADP+  (cytosol)
   Genes: ERR2221211.contigs.RAST.CDS.576 or ERR2221211.contigs.RAST.CDS.3068 or ERR2221211.contigs.RAST.CDS.1402 or ERR2221211.contigs.RAST.CDS.4281 or ERR2221211.contigs.RAST.CDS.1392

31. 3-oxoacyl-[acyl-carrier-protein] synthase (n-C18:0), EC 2.3.1.41
   H+ + Malonyl-[acyl-carrier protein] + Palmitoyl-ACP (n-C16:0ACP) => 3-Oxooctadecanoyl-[acyl-carrier protein] + acyl carrier protein + CO2  (cytosol)
   Genes: (ERR2221211.contigs.RAST.CDS.1393 or ERR2221211.contigs.RAST.CDS.4164 or ERR2221211.contigs.RAST.CDS.1395) and ERR2221211.contigs.RAST.CDS.656

32. 3-oxoacyl-[acyl-carrier-protein] reductase (n-C18:0), EC 1.1.1.100
   3-Oxooctadecanoyl-[acyl-carrier protein] + H+ + NADPH <=> (R)-3-Hydroxyoctadecanoyl-[acyl-carrier protein] + NADP+  (cytosol)
   Genes: ERR2221211.contigs.RAST.CDS.1402 or ERR2221211.contigs.RAST.CDS.576 or ERR2221211.contigs.RAST.CDS.3068 or ERR2221211.contigs.RAST.CDS.4281 or ERR2221211.contigs.RAST.CDS.1392

33. 2-methylpropionyl-ACPmalonyl-[acyl-carrier-protein] C-acyltransferase (decarboxylating), EC 2.3.1.41
   2-methylpropionyl-ACP,isobutyryl-ACP + H+ + Malonyl-[acyl-carrier protein] => 4-methyl-3-oxo-pentanoyl-ACP + acyl carrier protein + CO2  (cytosol)
   Genes: (ERR2221211.contigs.RAST.CDS.4164 or ERR2221211.contigs.RAST.CDS.1395 or ERR2221211.contigs.RAST.CDS.1393) and ERR2221211.contigs.RAST.CDS.656

34. 4-methyl-3-oxo-pentanoyl-ACPNADP+ oxidoreductase, EC 1.1.1.100
   4-methyl-3-oxo-pentanoyl-ACP + H+ + NADPH <=> 4-methyl-3-hydroxy-pentanoyl-ACP + NADP+  (cytosol)
   Genes: ERR2221211.contigs.RAST.CDS.4281 or ERR2221211.contigs.RAST.CDS.1392 or ERR2221211.contigs.RAST.CDS.3068 or ERR2221211.contigs.RAST.CDS.576 or ERR2221211.contigs.RAST.CDS.1402

35. 3-methylbutanoyl-ACPmalonyl-[acyl-carrier-protein] C-acyltransferase (decarboxylating), EC 2.3.1.41
   3-methylbutanoyl-ACP,isovaleryl-ACP + H+ + Malonyl-[acyl-carrier protein] => 5-methyl-3-oxo-hexanoyl-ACP + acyl carrier protein + CO2  (cytosol)
   Genes: (ERR2221211.contigs.RAST.CDS.1395 or ERR2221211.contigs.RAST.CDS.4164 or ERR2221211.contigs.RAST.CDS.1393) and ERR2221211.contigs.RAST.CDS.656

36. 5-methyl-3-oxo-hexanoyl-ACPNADP+ oxidoreductase, EC 1.1.1.100
   5-methyl-3-oxo-hexanoyl-ACP + H+ + NADPH <=> 5-methyl-3-hydroxy-hexanoyl-ACP + NADP+  (cytosol)
   Genes: ERR2221211.contigs.RAST.CDS.1402 or ERR2221211.contigs.RAST.CDS.3068 or ERR2221211.contigs.RAST.CDS.576 or ERR2221211.contigs.RAST.CDS.4281 or ERR2221211.contigs.RAST.CDS.1392

37. 5-methyl-3-hydroxy-hexanoyl-ACP hydro-lyase, EC 4.2.1.59
   5-methyl-3-hydroxy-hexanoyl-ACP => 5-methyl-trans-hex-2-enoyl-ACP + H2O  (cytosol)

38. 5-methyl-trans-hex-2-enoyl-ACPNAD+ oxidoreductase (A-specific), EC 1.3.1.9
   5-methyl-trans-hex-2-enoyl-ACP + H+ + NADH => 5-methyl-hexanoyl-ACP + NAD+  (cytosol)
   Genes: ERR2221211.contigs.RAST.CDS.3980

39. 5-methyl-hexanoyl-ACPmalonyl-[acyl-carrier-protein] C-acyltransferase (decarboxylating), EC 2.3.1.41
   5-methyl-hexanoyl-ACP + H+ + Malonyl-[acyl-carrier protein] => 7-methyl-3-oxo-octanoyl-ACP + acyl carrier protein + CO2  (cytosol)
   Genes: (ERR2221211.contigs.RAST.CDS.4164 or ERR2221211.contigs.RAST.CDS.1395 or ERR2221211.contigs.RAST.CDS.1393) and ERR2221211.contigs.RAST.CDS.656

40. 7-methyl-3-oxo-octanoyl-ACPNADP+ oxidoreductase, EC 1.1.1.100
   7-methyl-3-oxo-octanoyl-ACP + H+ + NADPH <=> 7-methyl-3-hydroxy-octanoyl-ACP + NADP+  (cytosol)
   Genes: ERR2221211.contigs.RAST.CDS.4281 or ERR2221211.contigs.RAST.CDS.1392 or ERR2221211.contigs.RAST.CDS.3068 or ERR2221211.contigs.RAST.CDS.576 or ERR2221211.contigs.RAST.CDS.1402

41. 7-methyl-3-hydroxy-octanoyl-ACP hydro-lyase, EC 4.2.1.59
   7-methyl-3-hydroxy-octanoyl-ACP => 7-methyl-trans-oct-2-enoyl-ACP + H2O  (cytosol)

42. 7-methyl-trans-oct-2-enoyl-ACPNAD+ oxidoreductase (A-specific), EC 1.3.1.9
   7-methyl-trans-oct-2-enoyl-ACP + H+ + NADH => 7-methyl-octanoyl-ACP + NAD+  (cytosol)
   Genes: ERR2221211.contigs.RAST.CDS.3980

43. 7-methyl-octanoyl-ACPmalonyl-[acyl-carrier-protein] C-acyltransferase (decarboxylating), EC 2.3.1.41
   7-methyl-octanoyl-ACP + H+ + Malonyl-[acyl-carrier protein] => 9-methyl-3-oxo-decanoyl-ACP + acyl carrier protein + CO2  (cytosol)
   Genes: ERR2221211.contigs.RAST.CDS.656 and (ERR2221211.contigs.RAST.CDS.1393 or ERR2221211.contigs.RAST.CDS.1395 or ERR2221211.contigs.RAST.CDS.4164)

44. 9-methyl-3-oxo-decanoyl-ACPNADP+ oxidoreductase, EC 1.1.1.100
   9-methyl-3-oxo-decanoyl-ACP + H+ + NADPH <=> 9-methyl-3-hydroxy-decanoyl-ACP + NADP+  (cytosol)
   Genes: ERR2221211.contigs.RAST.CDS.4281 or ERR2221211.contigs.RAST.CDS.1392 or ERR2221211.contigs.RAST.CDS.3068 or ERR2221211.contigs.RAST.CDS.576 or ERR2221211.contigs.RAST.CDS.1402

45. 9-methyl-3-hydroxy-decanoyl-ACP hydro-lyase, EC 4.2.1.59
   9-methyl-3-hydroxy-decanoyl-ACP => 9-methyl-trans-dec-2-enoyl-ACP + H2O  (cytosol)

46. 9-methyl-trans-dec-2-enoyl-ACPNAD+ oxidoreductase (A-specific), EC 1.3.1.9
   9-methyl-trans-dec-2-enoyl-ACP + H+ + NADH => 9-methyl-decanoyl-ACP + NAD+  (cytosol)
   Genes: ERR2221211.contigs.RAST.CDS.3980

47. 9-methyl-decanoyl-ACPmalonyl-[acyl-carrier-protein] C-acyltransferase (decarboxylating), EC 2.3.1.41
   9-methyl-decanoyl-ACP + H+ + Malonyl-[acyl-carrier protein] => 11-methyl-3-oxo-dodecanoyl-ACP + acyl carrier protein + CO2  (cytosol)
   Genes: (ERR2221211.contigs.RAST.CDS.1393 or ERR2221211.contigs.RAST.CDS.4164 or ERR2221211.contigs.RAST.CDS.1395) and ERR2221211.contigs.RAST.CDS.656

48. 11-methyl-3-oxo-dodecanoyl-ACPNADP+ oxidoreductase, EC 1.1.1.100
   11-methyl-3-oxo-dodecanoyl-ACP + H+ + NADPH <=> 11-methyl-3-hydroxy-dodecanoyl-ACP + NADP+  (cytosol)
   Genes: ERR2221211.contigs.RAST.CDS.576 or ERR2221211.contigs.RAST.CDS.3068 or ERR2221211.contigs.RAST.CDS.1402 or ERR2221211.contigs.RAST.CDS.4281 or ERR2221211.contigs.RAST.CDS.1392

49. 11-methyl-3-hydroxy-dodecanoyl-ACP hydro-lyase, EC 4.2.1.59
   11-methyl-3-hydroxy-dodecanoyl-ACP => 11-methyl-trans-dodec-2-enoyl-ACP + H2O  (cytosol)

50. 11-methyl-trans-dodec-2-enoyl-ACPNAD+ oxidoreductase (A-specific), EC 1.3.1.9
   11-methyl-trans-dodec-2-enoyl-ACP + H+ + NADH => 11-methyl-dodecanoyl-ACP + NAD+  (cytosol)
   Genes: ERR2221211.contigs.RAST.CDS.3980

51. 4-methyl-3-oxo-hexanoyl-ACPmalonyl-[acyl-carrier-protein] C-acyltransferase (decarboxylating), EC 2.3.1.41
   2-methylbutanoyl-ACP,2-methylbutyryl-ACP + H+ + Malonyl-[acyl-carrier protein] => 4-methyl-3-oxo-hexanoyl-ACP + acyl carrier protein + CO2  (cytosol)
   Genes: (ERR2221211.contigs.RAST.CDS.4164 or ERR2221211.contigs.RAST.CDS.1395 or ERR2221211.contigs.RAST.CDS.1393) and ERR2221211.contigs.RAST.CDS.656

52. 4-methyl-3-oxo-hexanoyl-ACPNADP+ oxidoreductase, EC 1.1.1.100
   4-methyl-3-oxo-hexanoyl-ACP + H+ + NADPH <=> 4-methyl-3-hydroxy-hexanoyl-ACP + NADP+  (cytosol)
   Genes: ERR2221211.contigs.RAST.CDS.1402 or ERR2221211.contigs.RAST.CDS.576 or ERR2221211.contigs.RAST.CDS.3068 or ERR2221211.contigs.RAST.CDS.1392 or ERR2221211.contigs.RAST.CDS.4281

53. 4-methyl-3-hydroxy-hexanoyl-ACP hydro-lyase, EC 4.2.1.59
   4-methyl-3-hydroxy-hexanoyl-ACP => 4-methyl-trans-hex-2-enoyl-ACP + H2O  (cytosol)

54. 4-methyl-trans-hex-2-enoyl-ACPNAD+ oxidoreductase (A-specific), EC 1.3.1.9
   4-methyl-trans-hex-2-enoyl-ACP + H+ + NADH => 4-methyl-hexanoyl-ACP + NAD+  (cytosol)
   Genes: ERR2221211.contigs.RAST.CDS.3980

55. 4-methyl-hexanoyl-ACPmalonyl-[acyl-carrier-protein] C-acyltransferase (decarboxylating), EC 2.3.1.41
   4-methyl-hexanoyl-ACP + H+ + Malonyl-[acyl-carrier protein] => 6-methyl-3-oxo-octanoyl-ACP + acyl carrier protein + CO2  (cytosol)
   Genes: (ERR2221211.contigs.RAST.CDS.4164 or ERR2221211.contigs.RAST.CDS.1395 or ERR2221211.contigs.RAST.CDS.1393) and ERR2221211.contigs.RAST.CDS.656

56. 6-methyl-3-oxo-octanoyl-ACPNADP+ oxidoreductase, EC 1.1.1.100
   6-methyl-3-oxo-octanoyl-ACP + H+ + NADPH <=> 6-methyl-3-hydroxy-octanoyl-ACP + NADP+  (cytosol)
   Genes: ERR2221211.contigs.RAST.CDS.4281 or ERR2221211.contigs.RAST.CDS.1392 or ERR2221211.contigs.RAST.CDS.3068 or ERR2221211.contigs.RAST.CDS.576 or ERR2221211.contigs.RAST.CDS.1402

57. 6-methyl-3-hydroxy-octanoyl-ACP hydro-lyase, EC 4.2.1.59
   6-methyl-3-hydroxy-octanoyl-ACP => 6-methyl-trans-oct-2-enoyl-ACP + H2O  (cytosol)

58. 6-methyl-trans-oct-2-enoyl-ACPNAD+ oxidoreductase (A-specific), EC 1.3.1.9
   6-methyl-trans-oct-2-enoyl-ACP + H+ + NADH => 6-methyl-octanoyl-ACP + NAD+  (cytosol)
   Genes: ERR2221211.contigs.RAST.CDS.3980

59. 6-methyl-octanoyl-ACPmalonyl-[acyl-carrier-protein] C-acyltransferase (decarboxylating), EC 2.3.1.41
   6-methyl-octanoyl-ACP + H+ + Malonyl-[acyl-carrier protein] => 8-methyl-3-oxo-decanoyl-ACP + acyl carrier protein + CO2  (cytosol)
   Genes: ERR2221211.contigs.RAST.CDS.656 and (ERR2221211.contigs.RAST.CDS.4164 or ERR2221211.contigs.RAST.CDS.1395 or ERR2221211.contigs.RAST.CDS.1393)

60. 8-methyl-3-oxo-decanoyl-ACPNADP+ oxidoreductase, EC 1.1.1.100
   8-methyl-3-oxo-decanoyl-ACP + H+ + NADPH <=> 8-methyl-3-hydroxy-decanoyl-ACP + NADP+  (cytosol)
   Genes: ERR2221211.contigs.RAST.CDS.1392 or ERR2221211.contigs.RAST.CDS.4281 or ERR2221211.contigs.RAST.CDS.576 or ERR2221211.contigs.RAST.CDS.3068 or ERR2221211.contigs.RAST.CDS.1402

61. 8-methyl-3-hydroxy-decanoyl-ACP hydro-lyase, EC 4.2.1.59
   8-methyl-3-hydroxy-decanoyl-ACP => 8-methyl-trans-dec-2-enoyl-ACP + H2O  (cytosol)

62. 8-methyl-trans-dec-2-enoyl-ACPNAD+ oxidoreductase (A-specific), EC 1.3.1.9
   8-methyl-trans-dec-2-enoyl-ACP + H+ + NADH => 8-methyl-decanoyl-ACP + NAD+  (cytosol)
   Genes: ERR2221211.contigs.RAST.CDS.3980

63. 8-methyl-decanoyl-ACPmalonyl-[acyl-carrier-protein] C-acyltransferase (decarboxylating), EC 2.3.1.41
   8-methyl-decanoyl-ACP + H+ + Malonyl-[acyl-carrier protein] => 10-methyl-3-oxo-dodecanoyl-ACP + acyl carrier protein + CO2  (cytosol)
   Genes: ERR2221211.contigs.RAST.CDS.656 and (ERR2221211.contigs.RAST.CDS.1393 or ERR2221211.contigs.RAST.CDS.4164 or ERR2221211.contigs.RAST.CDS.1395)

64. 10-methyl-3-oxo-dodecanoyl-ACPNADP+ oxidoreductase, EC 1.1.1.100
   10-methyl-3-oxo-dodecanoyl-ACP + H+ + NADPH <=> 10-methyl-3-hydroxy-dodecanoyl-ACP + NADP+  (cytosol)
   Genes: ERR2221211.contigs.RAST.CDS.1392 or ERR2221211.contigs.RAST.CDS.4281 or ERR2221211.contigs.RAST.CDS.576 or ERR2221211.contigs.RAST.CDS.3068 or ERR2221211.contigs.RAST.CDS.1402

65. 10-methyl-3-hydroxy-dodecanoyl-ACP hydro-lyase, EC 4.2.1.59
   10-methyl-3-hydroxy-dodecanoyl-ACP => 10-methyl-trans-dodec-2-enoyl-ACP + H2O  (cytosol)

66. 10-methyl-trans-dodec-2-enoyl-ACPNAD+ oxidoreductase (A-specific), EC 1.3.1.9
   10-methyl-trans-dodec-2-enoyl-ACP + H+ + NADH => 10-methyl-dodecanoyl-ACP + NAD+  (cytosol)
   Genes: ERR2221211.contigs.RAST.CDS.3980

67. 4-methyl-pentanoyl-ACPmalonyl-[acyl-carrier-protein] C-acyltransferase (decarboxylating), EC 2.3.1.41
   4-methyl-pentanoyl-ACP + H+ + Malonyl-[acyl-carrier protein] => 6-methyl-3-oxo-heptanoyl-ACP + acyl carrier protein + CO2  (cytosol)
   Genes: ERR2221211.contigs.RAST.CDS.656 and (ERR2221211.contigs.RAST.CDS.4164 or ERR2221211.contigs.RAST.CDS.1395 or ERR2221211.contigs.RAST.CDS.1393)

68. 6-methyl-3-oxo-heptanoyl-ACPNADP+ oxidoreductase, EC 1.1.1.100
   6-methyl-3-oxo-heptanoyl-ACP + H+ + NADPH <=> 6-methyl-3-hydroxy-heptanoyl-ACP + NADP+  (cytosol)
   Genes: ERR2221211.contigs.RAST.CDS.4281 or ERR2221211.contigs.RAST.CDS.1392 or ERR2221211.contigs.RAST.CDS.576 or ERR2221211.contigs.RAST.CDS.3068 or ERR2221211.contigs.RAST.CDS.1402

69. 3-oxoacyl-[acyl-carrier-protein] synthase (n-C6:0), EC 2.3.1.41
   Butyryl-ACP (n-C4:0ACP) + H+ + Malonyl-[acyl-carrier protein] => 3-Oxohexanoyl-[acyl-carrier protein] + acyl carrier protein + CO2  (cytosol)
   Genes: ((ERR2221211.contigs.RAST.CDS.1395 or ERR2221211.contigs.RAST.CDS.4164 or ERR2221211.contigs.RAST.CDS.1393) and ERR2221211.contigs.RAST.CDS.656) or ERR2221211.contigs.RAST.CDS.1401

70. 3-oxoacyl-[acyl-carrier-protein] reductase (n-C6:0), EC 1.1.1.100
   3-Oxohexanoyl-[acyl-carrier protein] + H+ + NADPH <=> (R)-3-Hydroxyhexanoyl-[acyl-carrier protein] + NADP+  (cytosol)
   Genes: ERR2221211.contigs.RAST.CDS.4281 or ERR2221211.contigs.RAST.CDS.1392 or ERR2221211.contigs.RAST.CDS.576 or ERR2221211.contigs.RAST.CDS.3068 or ERR2221211.contigs.RAST.CDS.1402

71. 6-methyl-heptanoyl-ACPmalonyl-[acyl-carrier-protein] C-acyltransferase (decarboxylating), EC 2.3.1.41
   6-methyl-heptanoyl-ACP + H+ + Malonyl-[acyl-carrier protein] => 8-methyl-3-oxo-nonanoyl-ACP + acyl carrier protein + CO2  (cytosol)
   Genes: ERR2221211.contigs.RAST.CDS.656 and (ERR2221211.contigs.RAST.CDS.1395 or ERR2221211.contigs.RAST.CDS.4164 or ERR2221211.contigs.RAST.CDS.1393)

72. 8-methyl-3-oxo-nonanoyl-ACPNADP+ oxidoreductase, EC 1.1.1.100
   8-methyl-3-oxo-nonanoyl-ACP + H+ + NADPH <=> 8-methyl-3-hydroxy-nonanoyl-ACP + NADP+  (cytosol)
   Genes: ERR2221211.contigs.RAST.CDS.3068 or ERR2221211.contigs.RAST.CDS.576 or ERR2221211.contigs.RAST.CDS.1402 or ERR2221211.contigs.RAST.CDS.4281 or ERR2221211.contigs.RAST.CDS.1392

73. 3-oxoacyl-[acyl-carrier-protein] synthase (n-C8:0), EC 2.3.1.41
   H+ + Hexanoyl-ACP (n-C6:0ACP) + Malonyl-[acyl-carrier protein] => 3-Oxooctanoyl-[acyl-carrier protein] + acyl carrier protein + CO2  (cytosol)
   Genes: ((ERR2221211.contigs.RAST.CDS.4164 or ERR2221211.contigs.RAST.CDS.1395 or ERR2221211.contigs.RAST.CDS.1393) and ERR2221211.contigs.RAST.CDS.656) or ERR2221211.contigs.RAST.CDS.1401

74. 3-oxoacyl-[acyl-carrier-protein] reductase (n-C8:0), EC 1.1.1.100
   3-Oxooctanoyl-[acyl-carrier protein] + H+ + NADPH <=> (R)-3-Hydroxyoctanoyl-[acyl-carrier protein] + NADP+  (cytosol)
   Genes: ERR2221211.contigs.RAST.CDS.1402 or ERR2221211.contigs.RAST.CDS.3068 or ERR2221211.contigs.RAST.CDS.576 or ERR2221211.contigs.RAST.CDS.4281 or ERR2221211.contigs.RAST.CDS.1392

75. 8-methyl-nonanoyl-ACPmalonyl-[acyl-carrier-protein] C-acyltransferase (decarboxylating), EC 2.3.1.41
   8-methyl-nonanoyl-ACP + H+ + Malonyl-[acyl-carrier protein] => 10-methyl-3-oxo-undecanoyl-ACP + acyl carrier protein + CO2  (cytosol)
   Genes: ERR2221211.contigs.RAST.CDS.656 and (ERR2221211.contigs.RAST.CDS.1395 or ERR2221211.contigs.RAST.CDS.4164 or ERR2221211.contigs.RAST.CDS.1393)

76. 10-methyl-3-oxo-undecanoyl-ACPNADP+ oxidoreductase, EC 1.1.1.100
   10-methyl-3-oxo-undecanoyl-ACP + H+ + NADPH <=> 10-methyl-3-hydroxy-undecanoyl-ACP + NADP+  (cytosol)
   Genes: ERR2221211.contigs.RAST.CDS.1402 or ERR2221211.contigs.RAST.CDS.576 or ERR2221211.contigs.RAST.CDS.3068 or ERR2221211.contigs.RAST.CDS.1392 or ERR2221211.contigs.RAST.CDS.4281

77. beta-ketoacyl-ACP synthase, EC 2.3.1.41
   Acetyl-ACP + H+ + Malonyl-[acyl-carrier protein] => acyl carrier protein + Acetoacetyl-ACP + CO2  (cytosol)
   Genes: (ERR2221211.contigs.RAST.CDS.656 and (ERR2221211.contigs.RAST.CDS.1395 or ERR2221211.contigs.RAST.CDS.4164 or ERR2221211.contigs.RAST.CDS.1393)) or ERR2221211.contigs.RAST.CDS.1401

78. 3-oxoacyl-[acyl-carrier-protein] reductase (n-C4:0), EC 1.1.1.100
   Acetoacetyl-ACP + H+ + NADPH <=> (3R)-3-Hydroxyacyl-[acyl-carrier protein] + NADP+  (cytosol)
   Genes: ERR2221211.contigs.RAST.CDS.576 or ERR2221211.contigs.RAST.CDS.3068 or ERR2221211.contigs.RAST.CDS.1402 or ERR2221211.contigs.RAST.CDS.1392 or ERR2221211.contigs.RAST.CDS.4281

79. 10-methyl-trans-undec-2-enoyl-ACPNAD+ oxidoreductase (A-specific), EC 1.3.1.9
   10-methyl-trans-undec-2-enoyl-ACP + H+ + NADH => 10-methyl-undecanoyl-ACP + NAD+  (cytosol)
   Genes: ERR2221211.contigs.RAST.CDS.3980

80. enoyl-[acyl-carrier-protein] reductase (NADH) (n-C12:0), EC 1.3.1.9
   H+ + NADH + trans-Dodec-2-enoyl-[acyl-carrier protein] => Dodecanoyl-ACP (n-C12:0ACP) + NAD+  (cytosol)
   Genes: ERR2221211.contigs.RAST.CDS.3980

81. 12-methyl-trans-tridec-2-enoyl-ACPNAD+ oxidoreductase (A-specific), EC 1.3.1.9
   12-methyl-trans-tridec-2-enoyl-ACP + H+ + NADH => 12-methyl-tridecanoyl-ACP + NAD+  (cytosol)
   Genes: ERR2221211.contigs.RAST.CDS.3980

82. enoyl-[acyl-carrier-protein] reductase (NADH) (n-C14:0), EC 1.3.1.9
   H+ + NADH + trans-Tetradec-2-enoyl-[acyl-carrier protein] => Myristoyl-ACP (n-C14:0ACP) + NAD+  (cytosol)
   Genes: ERR2221211.contigs.RAST.CDS.3980

83. 14-methyl-trans-pentadec-2-enoyl-ACPNAD+ oxidoreductase (A-specific), EC 1.3.1.9
   14-methyl-trans-pentadec-2-enoyl-ACP + H+ + NADH => 14-methyl-pentadecanoyl-ACP + NAD+  (cytosol)
   Genes: ERR2221211.contigs.RAST.CDS.3980

84. enoyl-[acyl-carrier-protein] reductase (NADH) (n-C16:0), EC 1.3.1.9
   H+ + NADH + trans-Hexadec-2-enoyl-[acyl-carrier protein] => NAD+ + Palmitoyl-ACP (n-C16:0ACP)  (cytosol)
   Genes: ERR2221211.contigs.RAST.CDS.3980

85. enoyl-[acyl-carrier-protein] reductase (NADH) (n-C18:0), EC 1.3.1.9
   H+ + NADH + trans-octadec-2-enoyl-[acyl-carrier protein] => NAD+ + Octadecanoyl-ACP (n-C18:0ACP)  (cytosol)
   Genes: ERR2221211.contigs.RAST.CDS.3980

86. enoyl-[acyl-carrier-protein] reductase (NADH) (n-C4:0), EC 1.3.1.9
   But-2-enoyl-[acyl-carrier protein] + H+ + NADH => Butyryl-ACP (n-C4:0ACP) + NAD+  (cytosol)
   Genes: ERR2221211.contigs.RAST.CDS.3980

87. 4-methyl-trans-pent-2-enoyl-ACPNAD+ oxidoreductase (A-specific), EC 1.3.1.9
   4-methyl-trans-pent-2-enoyl-ACP + H+ + NADH => 4-methyl-pentanoyl-ACP + NAD+  (cytosol)
   Genes: ERR2221211.contigs.RAST.CDS.3980

88. enoyl-[acyl-carrier-protein] reductase (NADH) (n-C6:0), EC 1.3.1.9
   H+ + NADH + trans-Hex-2-enoyl-[acyl-carrier protein] => Hexanoyl-ACP (n-C6:0ACP) + NAD+  (cytosol)
   Genes: ERR2221211.contigs.RAST.CDS.3980

89. 6-methyl-trans-hept-2-enoyl-ACPNAD+ oxidoreductase (A-specific), EC 1.3.1.9
   6-methyl-trans-hept-2-enoyl-ACP + H+ + NADH => 6-methyl-heptanoyl-ACP + NAD+  (cytosol)
   Genes: ERR2221211.contigs.RAST.CDS.3980

90. enoyl-[acyl-carrier-protein] reductase (NADH) (n-C8:0), EC 1.3.1.9
   H+ + NADH + trans-Oct-2-enoyl-[acyl-carrier protein] => NAD+ + Octanoyl-ACP (n-C8:0ACP)  (cytosol)
   Genes: ERR2221211.contigs.RAST.CDS.3980

91. 8-methyl-trans-non-2-enoyl-ACPNAD+ oxidoreductase (A-specific), EC 1.3.1.9
   8-methyl-trans-non-2-enoyl-ACP + H+ + NADH => 8-methyl-nonanoyl-ACP + NAD+  (cytosol)
   Genes: ERR2221211.contigs.RAST.CDS.3980

92. Fatty-Acid- Coenzyme A Ligase (Tetradecanoate), EC 6.2.1.3
   ATP + CoA + tetradecanoate (n-C14:0) => AMP + Diphosphate + Tetradecanoyl-CoA (n-C14:0CoA)  (cytosol)
   Genes: ERR2221211.contigs.RAST.CDS.3500 or ERR2221211.contigs.RAST.CDS.2377 or ERR2221211.contigs.RAST.CDS.1517 or ERR2221211.contigs.RAST.CDS.4686 or ERR2221211.contigs.RAST.CDS.1834

93. C160 Fatty Acid Activation, EC 6.2.1.3
   ATP + CoA + Hexadecanoate (n-C16:0) => AMP + Palmitoyl-CoA (n-C16:0CoA) + Diphosphate  (cytosol)
   Genes: ERR2221211.contigs.RAST.CDS.4686 or ERR2221211.contigs.RAST.CDS.1834 or ERR2221211.contigs.RAST.CDS.2377 or ERR2221211.contigs.RAST.CDS.3500 or ERR2221211.contigs.RAST.CDS.1517

94. Fatty-Acid- Coenzyme A Ligase (Hexadecenoate)
   ATP + CoA + Hexadecenoate (n-C16:1) <=> AMP + Hexadecenoyl-CoA (n-C16:1CoA) + Diphosphate  (cytosol)
   Genes: ERR2221211.contigs.RAST.CDS.1517 or ERR2221211.contigs.RAST.CDS.2377 or ERR2221211.contigs.RAST.CDS.3500 or ERR2221211.contigs.RAST.CDS.1834 or ERR2221211.contigs.RAST.CDS.4686

95. C180 Fatty Acid Activation, EC 6.2.1.3
   ATP + CoA + octadecanoate (n-C18:0) => AMP + Diphosphate + Stearoyl-CoA (n-C18:0CoA)  (cytosol)
   Genes: ERR2221211.contigs.RAST.CDS.1834 or ERR2221211.contigs.RAST.CDS.4686 or ERR2221211.contigs.RAST.CDS.1517 or ERR2221211.contigs.RAST.CDS.2377 or ERR2221211.contigs.RAST.CDS.3500

96. C181 Fatty Acid Activation, EC 6.2.1.3
   ATP + CoA + octadecenoate (n-C18:1) => AMP + Octadecenoyl-CoA (n-C18:1CoA) + Diphosphate  (cytosol)
   Genes: ERR2221211.contigs.RAST.CDS.2377 or ERR2221211.contigs.RAST.CDS.3500 or ERR2221211.contigs.RAST.CDS.1517 or ERR2221211.contigs.RAST.CDS.4686 or ERR2221211.contigs.RAST.CDS.1834

97. fatty-acid--CoA ligase (ANTEISO15), EC 6.2.1.3
   ATP + CoA + Fatty acid (Anteiso-C15:0) <=> fa4coa,Anteiso-C15:0 CoA Anteisopentadecanoyl-CoA + AMP + Diphosphate  (cytosol)
   Genes: ERR2221211.contigs.RAST.CDS.1517 or ERR2221211.contigs.RAST.CDS.2377 or ERR2221211.contigs.RAST.CDS.3500 or ERR2221211.contigs.RAST.CDS.1834 or ERR2221211.contigs.RAST.CDS.4686

98. fatty-acid--CoA ligase (ANTEISO17), EC 6.2.1.3
   ATP + CoA + Fatty acid (Anteiso-C17:0) <=> fa12coa,Anteiso-C17:0 CoA Anteisoheptadecanoyl-CoA + AMP + Diphosphate  (cytosol)
   Genes: ERR2221211.contigs.RAST.CDS.1517 or ERR2221211.contigs.RAST.CDS.3500 or ERR2221211.contigs.RAST.CDS.2377 or ERR2221211.contigs.RAST.CDS.1834 or ERR2221211.contigs.RAST.CDS.4686

99. fatty-acid--CoA ligase (ISO14), EC 6.2.1.3
   ATP + CoA + Fatty acid (Iso-C14:0) <=> AMP + fa1coa,Iso-C14:0 CoA Isotetradecanoyl-CoA + Diphosphate  (cytosol)
   Genes: ERR2221211.contigs.RAST.CDS.1834 or ERR2221211.contigs.RAST.CDS.4686 or ERR2221211.contigs.RAST.CDS.1517 or ERR2221211.contigs.RAST.CDS.2377 or ERR2221211.contigs.RAST.CDS.3500

100. fatty-acid--CoA ligase (ISO15), EC 6.2.1.3
   ATP + CoA + Fatty acid (Iso-C15:0) <=> AMP + fa3coa,Iso-C15:0 CoA Isopentadecanoyl-CoA + Diphosphate  (cytosol)
   Genes: ERR2221211.contigs.RAST.CDS.1834 or ERR2221211.contigs.RAST.CDS.4686 or ERR2221211.contigs.RAST.CDS.1517 or ERR2221211.contigs.RAST.CDS.2377 or ERR2221211.contigs.RAST.CDS.3500

101. fatty-acid--CoA ligase (ISO16), EC 6.2.1.3
   ATP + CoA + Fatty acid (iso-C16:0) <=> AMP + fa6coa,Iso-C16:0 CoA Isohexadecanoyl-CoA + Diphosphate  (cytosol)
   Genes: ERR2221211.contigs.RAST.CDS.1834 or ERR2221211.contigs.RAST.CDS.4686 or ERR2221211.contigs.RAST.CDS.1517 or ERR2221211.contigs.RAST.CDS.3500 or ERR2221211.contigs.RAST.CDS.2377

102. fatty-acid--CoA ligase (ISO17), EC 6.2.1.3
   ATP + CoA + Fatty acid (Iso-C17:0) <=> AMP + fa11coa, Iso-C17:0 CoA Isoheptadecanoyl-CoA + Diphosphate  (cytosol)
   Genes: ERR2221211.contigs.RAST.CDS.1517 or ERR2221211.contigs.RAST.CDS.3500 or ERR2221211.contigs.RAST.CDS.2377 or ERR2221211.contigs.RAST.CDS.1834 or ERR2221211.contigs.RAST.CDS.4686

Genes: ERR2221211.contigs.RAST.CDS.4281, ERR2221211.contigs.RAST.CDS.1392, ERR2221211.contigs.RAST.CDS.576, ERR2221211.contigs.RAST.CDS.3068, ERR2221211.contigs.RAST.CDS.1402, ERR2221211.contigs.RAST.CDS.1393, ERR2221211.contigs.RAST.CDS.4164, ERR2221211.contigs.RAST.CDS.1395, ERR2221211.contigs.RAST.CDS.656, ERR2221211.contigs.RAST.CDS.1401, ERR2221211.contigs.RAST.CDS.3980, ERR2221211.contigs.RAST.CDS.3500, ERR2221211.contigs.RAST.CDS.2377, ERR2221211.contigs.RAST.CDS.1517, ERR2221211.contigs.RAST.CDS.4686, ERR2221211.contigs.RAST.CDS.1834

Subsystem: Fatty acid synthesis